Organism: Elaeis guineensis
Source: MapMan bin assignment (PLAZA 5.0)

Genes assigned to this bin (3):
- p5.00_sc00097_p0060
- p5.00_sc00115_p0022
- p5.00_sc00116_p0059

MapMan bin: Cell cycle organisation > cell cycle control > regulation > MuvB/DREAM regulatory complexes > E2F-DP dimer > component DPa/b
Identifier: 13.1.2.1.4.2
Parent bin: Cell cycle organisation > cell cycle control > regulation > MuvB/DREAM regulatory complexes > E2F-DP dimer
